Lipoprotein biosynthesis (signal peptide cleavage) in Gaiella occulta

Class: Protein modification. Proteins placed by automatic annotation (unreviewed entries).

Other members. Genes: lspA (Gocc_0985, A0A7M2YYF3)
